Pyridoxine 5'-phosphate biosynthesis in Trichormus variabilis ATCC 29413

Class: Cofactor biosynthesis. Proteins placed by automatic annotation (unreviewed entries).

Sub-pathway: pyridoxine 5'-phosphate from D-erythrose 4-phosphate
Step 4 of 5: 4-hydroxythreonine-4-phosphate dehydrogenase (EC 1.1.1.262). Genes: pdxA (Ava_1918, Q3MBU6)
  4-(phosphooxy)-L-threonine + NAD(+) = 3-amino-2-oxopropyl phosphate + CO2 + NADH [RHEA:32275]
